A KEGG organism pathway
Organism: Thiolapillus brandeum (Prokaryotes > Bacteria > other Gammaproteobacteria > Thiolapillus)
The steps and any description are KEGG's general ones. This genome's genes are matched to them by orthology.

Reaction sequence 1:
1. D-Ribulose 5-phosphate <=> D-Arabinose 5-phosphate. D-Arabinose 5-phosphate <=> D-Ribulose 5-phosphate (R01530, EC 5.3.1.13). Catalysed by arabinose-5-phosphate isomerase: TBH_C0439.
2. D-Arabinose 5-phosphate => 3-Deoxy-D-manno-octulosonate 8-phosphate. 3-Deoxy-D-manno-octulosonate 8-phosphate + Orthophosphate <=> Phosphoenolpyruvate + D-Arabinose 5-phosphate + H2O (R03254, EC 2.5.1.55). Catalysed by 2-dehydro-3-deoxyphosphooctonate aldolase (KDO 8-P synthase): TBH_C1658.
3. 3-Deoxy-D-manno-octulosonate 8-phosphate => 3-Deoxy-D-manno-octulosonate. 3-Deoxy-D-manno-octulosonate 8-phosphate + H2O <=> 3-Deoxy-D-manno-octulosonate + Orthophosphate (R03350, EC 3.1.3.45). Catalysed by 3-deoxy-D-manno-octulosonate 8-phosphate phosphatase (KDO 8-P phosphatase): TBH_C0438.
4. 3-Deoxy-D-manno-octulosonate => CMP-3-deoxy-D-manno-octulosonate. CTP + 3-Deoxy-D-manno-octulosonate <=> Diphosphate + CMP-3-deoxy-D-manno-octulosonate (R03351, EC 2.7.7.38). Catalysed by 3-deoxy-manno-octulosonate cytidylyltransferase (CMP-KDO synthetase): TBH_C1570.

Reaction sequence 2:
1. D-Glucose 1-phosphate => dTDP-glucose. dTTP + D-Glucose 1-phosphate <=> Diphosphate + dTDP-glucose (R02328, EC 2.7.7.24). Catalysed by glucose-1-phosphate thymidylyltransferase: rfbA (TBH_C0114).
2. dTDP-glucose => dTDP-4-oxo-6-deoxy-D-glucose. dTDP-glucose <=> dTDP-4-oxo-6-deoxy-D-glucose + H2O (R06513, EC 4.2.1.46). Catalysed by dTDP-glucose 4,6-dehydratase: rfbB (TBH_C0113).
3. dTDP-4-oxo-6-deoxy-D-glucose <=> dTDP-4-dehydro-beta-L-rhamnose (R06514, EC 5.1.3.13). Catalysed by dTDP-4-dehydrorhamnose 3,5-epimerase: rfbC (TBH_C0115).
4. dTDP-4-dehydro-beta-L-rhamnose => dTDP-L-rhamnose. dTDP-L-rhamnose + NADP+ <=> dTDP-4-dehydro-beta-L-rhamnose + NADPH + H+ (R02777, EC 1.1.1.133). Catalysed by dTDP-4-dehydrorhamnose reductase: rfbD (TBH_C0116).

Reaction sequence 3:
1. UDP-N-acetyl-alpha-D-glucosamine => UDP-N-acetyl-2-amino-2-deoxy-D-glucuronate. UDP-N-acetyl-alpha-D-glucosamine + 2 NAD+ + H2O <=> UDP-N-acetyl-2-amino-2-deoxy-D-glucuronate + 2 NADH + 2 H+ (R00421, EC 1.1.1.136). Catalysed by UDP-N-acetyl-D-glucosamine/UDP-N-acetyl-D-galactosamine dehydrogenase: TBH_C2546.
2. UDP-N-acetyl-2-amino-2-deoxy-D-glucuronate <=> UDP-N-acetyl-D-galactosaminuronic acid (R08706, EC 5.1.3.45). Catalysed by UDP-N-acetylglucosamine/UDP-N-acetyl-alpha-D-glucosaminouronate 4-epimerase: TBH_C2545.
3. From the substrate of step 1: UDP-N-acetyl-alpha-D-glucosamine <=> UDP-N-acetyl-D-galactosamine (R00418, EC 5.1.3.7). Catalysed by UDP-N-acetylglucosamine/UDP-N-acetyl-alpha-D-glucosaminouronate 4-epimerase: TBH_C2545.
4. UDP-N-acetyl-D-galactosamine => UDP-N-acetyl-D-galactosaminuronic acid. UDP-N-acetyl-D-galactosamine + 2 NAD+ + H2O <=> UDP-N-acetyl-D-galactosaminuronic acid + 2 NADH + 2 H+ (R06894, EC 1.1.1.-). Catalysed by UDP-N-acetyl-D-glucosamine/UDP-N-acetyl-D-galactosamine dehydrogenase: TBH_C2546.

Reaction sequence 4 (genes listed for only part of it):
1. Sedoheptulose 7-phosphate <=> D-glycero-beta-D-manno-Heptose 7-phosphate (R05645, EC 5.3.1.28). Catalysed by D-sedoheptulose 7-phosphate isomerase: TBH_C0545.
2. D-glycero-beta-D-manno-Heptose 7-phosphate => D-glycero-beta-D-manno-Heptose 1,7-bisphosphate. ATP + D-glycero-beta-D-manno-Heptose 7-phosphate <=> ADP + D-glycero-beta-D-manno-Heptose 1,7-bisphosphate (R05646, EC 2.7.1.167). Catalysed by D-beta-D-heptose 7-phosphate kinase / D-beta-D-heptose 1-phosphate adenosyltransferase: TBH_C0122.
3. D-glycero-beta-D-manno-Heptose 1,7-bisphosphate => D-glycero-beta-D-manno-Heptose 1-phosphate. D-glycero-beta-D-manno-Heptose 1,7-bisphosphate + H2O <=> D-glycero-beta-D-manno-Heptose 1-phosphate + Orthophosphate (R05647, EC 3.1.3.82). Catalysed by D-glycero-D-manno-heptose 1,7-bisphosphate phosphatase: TBH_C0006.
4. D-glycero-beta-D-manno-Heptose 1-phosphate => ADP-D-glycero-beta-D-manno-heptose. ATP + D-glycero-beta-D-manno-Heptose 1-phosphate <=> Diphosphate + ADP-D-glycero-beta-D-manno-heptose (R05644, EC 2.7.7.70). Catalysed by D-beta-D-heptose 7-phosphate kinase / D-beta-D-heptose 1-phosphate adenosyltransferase: TBH_C0122.
5. ADP-D-glycero-beta-D-manno-heptose => ADP-L-glycero-beta-D-manno-heptose. Reaction R05176. No gene is listed for this step.

Reaction sequence 5 (genes listed for only part of it):
1. Sedoheptulose 7-phosphate <=> D-glycero-alpha-D-manno-Heptose 7-phosphate (R09769, EC 5.3.1.28). Catalysed by D-sedoheptulose 7-phosphate isomerase: TBH_C0545.
2. D-glycero-alpha-D-manno-Heptose 7-phosphate => D-glycero-alpha-D-manno-Heptose 1,7-bisphosphate. Reaction R09770. No gene is listed for this step.
3. D-glycero-alpha-D-manno-Heptose 1,7-bisphosphate => D-glycero-alpha-D-manno-Heptose 1-phosphate. D-glycero-alpha-D-manno-Heptose 1,7-bisphosphate + H2O <=> D-glycero-alpha-D-manno-Heptose 1-phosphate + Orthophosphate (R09771, EC 3.1.3.83). Catalysed by D-glycero-D-manno-heptose 1,7-bisphosphate phosphatase: TBH_C0006.
4. D-glycero-alpha-D-manno-Heptose 1-phosphate => GDP-D-glycero-alpha-D-manno-heptose. Reaction R09772. No gene is listed for this step.

Further reactions:
  UDP-glucose => UDP-glucuronate. UDP-glucose + H2O + 2 NAD+ <=> UDP-glucuronate + 2 NADH + 2 H+ (R00286, EC 1.1.1.22). Catalysed by UDPglucose 6-dehydrogenase: TBH_C0734.
  Undecaprenyl phosphate alpha-L-Ara4FN => Undecaprenyl phosphate alpha-L-Ara4N. Undecaprenyl phosphate alpha-L-Ara4FN + H2O <=> Undecaprenyl phosphate alpha-L-Ara4N + Formate (R07662, EC 3.5.1.-). Catalysed by undecaprenyl phosphate-alpha-L-ara4FN deformylase: TBH_C1483.
  CDP-4-dehydro-6-deoxy-D-glucose => CDP-4-dehydro-3,6-dideoxy-D-glucose. CDP-4-dehydro-3,6-dideoxy-D-glucose + NAD+ + H2O <=> CDP-4-dehydro-6-deoxy-D-glucose + NADH + H+ (R03391, EC 1.17.1.1). Catalysed by CDP-4-dehydro-6-deoxyglucose reductase, E3: TBH_C2622.
  CDP-4-dehydro-6-deoxy-D-glucose => CDP-4-dehydro-3,6-dideoxy-D-glucose. CDP-4-dehydro-3,6-dideoxy-D-glucose + NADP+ + H2O <=> CDP-4-dehydro-6-deoxy-D-glucose + NADPH + H+ (R03392, EC 1.17.1.1). Catalysed by CDP-4-dehydro-6-deoxyglucose reductase, E3: TBH_C2622.
  UDP-N-acetyl-alpha-D-glucosamine <=> UDP-N-acetyl-D-mannosamine (R00420, EC 5.1.3.14). Catalysed by UDP-N-acetylglucosamine 2-epimerase (non-hydrolysing): TBH_C2540, TBH_C2637.
  D-Mannose 1-phosphate <=> GDP-mannose. GTP + D-Mannose 1-phosphate <=> Diphosphate + GDP-mannose (R00885, EC 2.7.7.13). Catalysed by mannose-1-phosphate guanylyltransferase / mannose-6-phosphate isomerase: TBH_C0589.
  D-Glucose 1-phosphate <=> UDP-glucose. UTP + D-Glucose 1-phosphate <=> Diphosphate + UDP-glucose (R00289, EC 2.7.7.9). Catalysed by UTP--glucose-1-phosphate uridylyltransferase: TBH_C1956.
  N-Acetyl-alpha-D-glucosamine 1-phosphate => UDP-N-acetyl-alpha-D-glucosamine. UTP + N-Acetyl-alpha-D-glucosamine 1-phosphate <=> Diphosphate + UDP-N-acetyl-alpha-D-glucosamine (R00416, EC 2.7.7.23). Catalysed by bifunctional UDP-N-acetylglucosamine pyrophosphorylase / glucosamine-1-phosphate N-acetyltransferase: glmU (TBH_C0233).

The pathway described above: O-Antigen nucleotide sugar biosynthesis - Thiolapillus brandeum
KEGG pathway tbn00541
Class: Metabolism > Glycan biosynthesis and metabolism

Modules complete in this genome:
  CMP-KDO biosynthesis, ribulose-5P => CMP-KDO (M00063)
  dTDP-L-Rha biosynthesis, Glc-1P => dTDP-L-Rha (M00793)
  UDP-GalNAcA biosynthesis, UDP-GlcNAc => UDP-GalNAcA (M01036)
